L-serine biosynthesis in Rhizoctonia solani AG-1 IB

Class: Amino-acid biosynthesis. Proteins placed by automatic annotation (unreviewed entries).

Sub-pathway: L-serine from 3-phospho-D-glycerate
Step 2 of 3: phosphoserine transaminase (EC 2.6.1.52). Genes: RSOLAG1IB_03577 (A0A0B7FS02)
  O-phospho-L-serine + 2-oxoglutarate = 3-phosphooxypyruvate + L-glutamate [RHEA:14329]
  4-(phosphooxy)-L-threonine + 2-oxoglutarate = (R)-3-hydroxy-2-oxo-4-phosphooxybutanoate + L-glutamate [RHEA:16573]
